One subsystem of EMBL GEMs Flectobacillus major DSM 103, a genome-scale metabolic model of Flectobacillus major DSM 103: 39 reactions and 21 genes.
The model file names no subsystems; reactions are grouped by the subsystem or pathway that their identifiers have in BiGG, VMH, KEGG or MetaCyc, so a group may be only a fragment of its pathway.

- Acetoacetate [extracellular space] + H+ [extracellular space] <-> Acetoacetate [cytosol] + H+ [cytosol]. Acetoacetate transport via proton symport, no gene assigned.
- Acetaldehyde [extracellular space] <-> Acetaldehyde [cytosol]. Acetaldehyde reversible transport, spontaneous (no gene).
- N-Acetylneuraminate [extracellular space] + H+ [extracellular space] -> N-Acetylneuraminate [cytosol] + H+ [cytosol]. N-acetylneuraminate proton symport, encoded by WP_044173195.1.
- L-Arginine [extracellular space] + H+ [extracellular space] -> L-Arginine [cytosol] + H+ [cytosol]. L arganine reversible transport via proton symport, encoded by WP_026996477.1.
- L-Aspartate [extracellular space] + 2 H+ [extracellular space] -> L-Aspartate [cytosol] + 2 H+ [cytosol]. Aspartate transport via proton symport (2 H), encoded by WP_044171048.1.
- Benzoate [extracellular space] <-> Benzoate [cytosol]. Benzoate transport (diffusion), spontaneous (no gene).
- Choline [extracellular space] + H+ [extracellular space] <-> Choline [cytosol] + H+ [cytosol]. Choline transport via proton symport, no gene assigned.
- CO2 [extracellular space] <-> CO2 [cytosol]. CO2 transporter via diffusion, spontaneous (no gene).
- Deoxycytidine [extracellular space] + H+ [extracellular space] -> Deoxycytidine [cytosol] + H+ [cytosol]. Deoxycytidine transport in via proton symport, encoded by WP_026997111.1.
- L-Fucose [extracellular space] + H+ [extracellular space] <-> L-Fucose [cytosol] + H+ [cytosol]. L-fucose transport via proton symport, encoded by WP_044171281.1.
- Fumarate [extracellular space] + 2 H+ [extracellular space] -> Fumarate [cytosol] + 2 H+ [cytosol]. Fumarate transport via proton symport (2 H), encoded by WP_044171048.1.
- D-Glucose [extracellular space] + H+ [extracellular space] -> D-Glucose [cytosol] + H+ [cytosol]. D-glucose transport in via proton symport, encoded by WP_026996101.1.
- D-Glyceraldehyde [extracellular space] <-> D-Glyceraldehyde [cytosol]. Glyceraldehyde facilitated diffusion, encoded by WP_026997892.1.
- Glycerol [cytosol] <-> Glycerol [extracellular space]. Glycerol transport via channel, encoded by WP_026997892.1.
- Reduced glutathione [extracellular space] -> Reduced glutathione [cytosol]. Glutathione transport, no gene assigned.
- Guanine [extracellular space] + H+ [extracellular space] -> Guanine [cytosol] + H+ [cytosol]. Guanine reversible transport via proton symport, encoded by WP_044172570.1.
- H2O [extracellular space] <-> H2O [cytosol]. H2O transport via diffusion, spontaneous (no gene).
- Hydrogen sulfide [extracellular space] <-> Hydrogen sulfide [cytosol]. H2St, spontaneous (no gene).
- H+ [extracellular space] + Hypoxanthine [extracellular space] -> H+ [cytosol] + Hypoxanthine [cytosol]. Hypoxanthine reversible transport via proton symport, encoded by WP_044172570.1.
- H+ [extracellular space] + L-Idonate [extracellular space] <-> H+ [cytosol] + L-Idonate [cytosol]. L-idonate transport via proton symport, reversible (EC 3.6.3), encoded by WP_026994112.1.
- H+ [extracellular space] + Potassium [extracellular space] -> H+ [cytosol] + Potassium [cytosol]. Potassium reversible transport  via proton symport, encoded by WP_026996447.1 or WP_044171384.1.
- H+ [extracellular space] + Lactose [extracellular space] <-> H+ [cytosol] + Lactose [cytosol]. Lactose transport via proton symport, no gene assigned.
- 2 H+ [extracellular space] + L-Malate [extracellular space] -> 2 H+ [cytosol] + L-Malate [cytosol]. Malate transport via proton symport (2 H), encoded by WP_044171048.1.
- Sodium [cytosol] + H+ [extracellular space] -> H+ [cytosol] + Sodium [extracellular space]. Sodium proton antiporter  HNA is 11, encoded by WP_026993750.1.
- Ammonium [extracellular space] <-> Ammonium [cytosol]. Ammonia reversible transport, encoded by WP_026995455.1 (can also be spontaneous).
- NMN [extracellular space] -> NMN [cytosol]. NMN permease, encoded by WP_044172585.1.
- Nitric oxide [extracellular space] <-> Nitric oxide [cytosol]. NO transport (diffusion), no gene assigned.
- O2 [extracellular space] <-> O2 [cytosol]. O2 transport  diffusion, spontaneous (no gene).
- H+ [extracellular space] + Phosphate [extracellular space] <-> H+ [cytosol] + Phosphate [cytosol]. Phosphate reversible transport via symport, encoded by WP_026997936.1 or WP_044170443.1.
- H+ [extracellular space] + (R)-Pantothenate [extracellular space] <-> H+ [cytosol] + (R)-Pantothenate [cytosol]. Pantothenate reversible transport via proton symport, encoded by WP_026997735.1.
- H+ [extracellular space] + L-Proline [extracellular space] <-> H+ [cytosol] + L-Proline [cytosol]. L proline reversible transport via proton symport, encoded by WP_026997033.1 or WP_026997735.1.
- Ornithine [cytosol] + Putrescine [extracellular space] <-> Putrescine [cytosol] + Ornithine [extracellular space]. Putrescine/ornithine antiporter, encoded by WP_044170652.1.
- Pyridoxine [extracellular space] <-> Pyridoxine [cytosol]. Pyridoxine transport via diffusion, no gene assigned.
- Spermidine [cytosol] + H+ [extracellular space] -> H+ [cytosol] + Spermidine [extracellular space]. Spermidine transport out via proton antiport, encoded by WP_026998044.1.
- 2 H+ [extracellular space] + Succinate [extracellular space] -> 2 H+ [cytosol] + Succinate [cytosol]. Succinate transport via proton symport (2 H), encoded by WP_044171048.1.
- H+ [extracellular space] + Succinate [extracellular space] <-> H+ [cytosol] + Succinate [cytosol]. Succinate transport via proton symport, encoded by WP_026994388.1.
- Urea [extracellular space] <-> Urea [cytosol]. Urea transport via facilitate diffusion, encoded by WP_026997892.1.
- H+ [extracellular space] + Uridine [extracellular space] -> H+ [cytosol] + Uridine [cytosol]. Uridine transport in via proton symport, encoded by WP_026997111.1.
- H+ [extracellular space] + Xanthosine [extracellular space] <-> H+ [cytosol] + Xanthosine [cytosol]. Xanthosine transport in via proton symport, no gene assigned.

Genes: WP_044173195.1, WP_026996477.1, WP_044171048.1, WP_026997111.1, WP_044171281.1, WP_026996101.1, WP_026997892.1, WP_044172570.1, WP_026994112.1, WP_026996447.1, WP_044171384.1, WP_026993750.1, WP_026995455.1, WP_044172585.1, WP_026997936.1, WP_044170443.1, WP_026997735.1, WP_026997033.1, WP_044170652.1, WP_026998044.1, WP_026994388.1

Subsystem: Transport, extracellular